# Biotin metabolism - Pedobacter aquae
KEGG pathway pej00780
Organism: Pedobacter aquae (Prokaryotes > Bacteria > Bacteroidota > Pedobacter)
Genes are placed on KEGG's reference pathway by orthology. The organism may not use every step.
Class: Metabolism > Metabolism of cofactors and vitamins

Biotin (vitamin H or vitamin B7) is the essential cofactor of biotin-dependent carboxylases, such as pyruvate carboxylase and acetyl-CoA carboxylase. Mammals cannot synthesize biotin, while in bacteria, fungi, and plants it is synthesized from pimelate thioester through different pathways. In E. coli and many organisms, pimelate thioester is derived from malonyl-ACP. The pathway starts with the methylation to malonyl-ACP methyl ester, followed by the fatty acid chain elongation cycle to form pimeloyl-ACP methyl ester, which is then demethylated to form pimeloyl-ACP. Pimeloyl-ACP is converted to biotin through the final four steps in the biotin bicyclic ring assembly, which are conserved among biotin-producing organisms. In B. subtilis, biotin is derived from pimeloyl-ACP formed by oxidative cleavage of long-chain acyl-ACPs. Some bacteria synthesize biotin from pimeloyl-CoA derived from pimelate. Biotin is covalently attached to biotin-dependent carboxylase by biotin protein ligase, also known as holocarboxylase synthase in mammals, to form an active holocarboxylase. After degradation of the biotinylated carboxylase into biocytin, it is further degraded by biotinidase to release free biotin, which is recycled in holocarboxylase synthesis. Biotin is catabolized by beta-oxidation of the valeric acid side chain or oxidation of sulfur in the heterocyclic ring.

## Biotin biosynthesis, pimeloyl-ACP/CoA => biotin (module M00123, complete in this genome)
1. Pimeloyl-[acyl-carrier protein] => 8-Amino-7-oxononanoate. Pimeloyl-[acyl-carrier protein] + L-Alanine <=> 8-Amino-7-oxononanoate + Acyl-carrier protein + CO2 (R10124, EC 2.3.1.47). Catalysed by 8-amino-7-oxononanoate synthase: FYC62_04530.
2. New starting compound: Pimeloyl-CoA => 8-Amino-7-oxononanoate. Pimeloyl-CoA + L-Alanine <=> 8-Amino-7-oxononanoate + CoA + CO2 (R03210, EC 2.3.1.47). Catalysed by 8-amino-7-oxononanoate synthase: FYC62_04530.
3. 8-Amino-7-oxononanoate => 7,8-Diaminononanoate. S-Adenosyl-L-methionine + 8-Amino-7-oxononanoate <=> S-Adenosyl-4-methylthio-2-oxobutanoate + 7,8-Diaminononanoate (R03231, EC 2.6.1.62). Catalysed by adenosylmethionine---8-amino-7-oxononanoate aminotransferase: bioA (FYC62_07230).
4. 7,8-Diaminononanoate => Dethiobiotin. ATP + 7,8-Diaminononanoate + CO2 <=> ADP + Orthophosphate + Dethiobiotin (R03182, EC 6.3.3.3). Catalysed by dethiobiotin synthetase: bioD (FYC62_04525).
5. Dethiobiotin => Biotin. Dethiobiotin + Sulfur donor + 2 S-Adenosyl-L-methionine + 2 e- + 2 H+ <=> Biotin + 2 L-Methionine + 2 5'-Deoxyadenosine (R01078, EC 2.8.1.6). Catalysed by biotin synthase: bioB (FYC62_05415).

## Pimeloyl-ACP biosynthesis, BioC-BioH pathway, malonyl-ACP => pimeloyl-ACP (module M00572, partly present)
1. Malonyl-[acyl-carrier protein] => Malonyl-[acp] methyl ester. Reaction R09543. No gene is listed for this step.
2. Malonyl-[acp] methyl ester => 3-Ketoglutaryl-[acp] methyl ester. Malonyl-[acp] methyl ester + Malonyl-[acyl-carrier protein] <=> 3-Ketoglutaryl-[acp] methyl ester + CO2 + Acyl-carrier protein (R10115, EC 2.3.1.41). Catalysed by 3-oxoacyl-[acyl-carrier-protein] synthase I: FYC62_15775.
3. 3-Ketoglutaryl-[acp] methyl ester => 3-Hydroxyglutaryl-[acp] methyl ester. 3-Ketoglutaryl-[acp] methyl ester + NADPH + H+ <=> 3-Hydroxyglutaryl-[acp] methyl ester + NADP+ (R10116, EC 1.1.1.100). Catalysed by 3-oxoacyl-[acyl-carrier protein] reductase: FYC62_15790, FYC62_01000, FYC62_16420, fabG (FYC62_00145).
4. 3-Hydroxyglutaryl-[acp] methyl ester => Enoylglutaryl-[acp] methyl ester. Reaction R10117. No gene is listed for this step.
5. Enoylglutaryl-[acp] methyl ester => Glutaryl-[acp] methyl ester. Enoylglutaryl-[acp] methyl ester + NADPH + H+ <=> Glutaryl-[acp] methyl ester + NADP+ (R10118, EC 1.3.1.10). Catalysed by enoyl-[acyl-carrier protein] reductase I: FYC62_15770, FYC62_09095.
6. Glutaryl-[acp] methyl ester => 3-Ketopimeloyl-[acp] methyl ester. Glutaryl-[acp] methyl ester + Malonyl-[acyl-carrier protein] <=> 3-Ketopimeloyl-[acp] methyl ester + CO2 + Acyl-carrier protein (R10119, EC 2.3.1.41). Catalysed by 3-oxoacyl-[acyl-carrier-protein] synthase I: FYC62_15775.
7. 3-Ketopimeloyl-[acp] methyl ester => 3-Hydroxypimeloyl-[acp] methyl ester. 3-Ketopimeloyl-[acp] methyl ester + NADPH + H+ <=> 3-Hydroxypimeloyl-[acp] methyl ester + NADP+ (R10120, EC 1.1.1.100). Catalysed by 3-oxoacyl-[acyl-carrier protein] reductase: FYC62_15790, FYC62_01000, FYC62_16420, fabG.
8. 3-Hydroxypimeloyl-[acp] methyl ester => Enoylpimeloyl-[acp] methyl ester. Reaction R10121. No gene is listed for this step.
9. Enoylpimeloyl-[acp] methyl ester => Pimeloyl-[acyl-carrier protein] methyl ester. Enoylpimeloyl-[acp] methyl ester + NADPH + H+ <=> Pimeloyl-[acyl-carrier protein] methyl ester + NADP+ (R10122, EC 1.3.1.10). Catalysed by enoyl-[acyl-carrier protein] reductase I: FYC62_15770, FYC62_09095.
10. Pimeloyl-[acyl-carrier protein] methyl ester => Pimeloyl-[acyl-carrier protein]. Reaction R09725. No gene is listed for this step.

## Further reactions
* 8-Amino-7-(carboxyamino)nonanoate => Dethiobiotin. 8-Amino-7-(carboxyamino)nonanoate + ATP <=> Dethiobiotin + ADP + Orthophosphate (R12934, EC 6.3.3.3). Catalysed by dethiobiotin synthetase: bioD.
* Biotin => Biotinyl-5'-AMP. ATP + Biotin <=> Diphosphate + Biotinyl-5'-AMP (R01074, EC 6.3.4.15). Catalysed by BirA family transcriptional regulator, biotin operon repressor / biotin---[acetyl-CoA-carboxylase] ligase: FYC62_12600.
* Biotinyl-5'-AMP => Holo-[carboxylase]. Biotinyl-5'-AMP + Apo-[carboxylase] <=> AMP + Holo-[carboxylase] (R05145, EC 6.3.4.15). Catalysed by BirA family transcriptional regulator, biotin operon repressor / biotin---[acetyl-CoA-carboxylase] ligase: FYC62_12600.

## Modules complete in this genome
* Biotin biosynthesis, pimeloyl-ACP/CoA => biotin (M00123)
